Stachyose biosynthesis

Organism: Digitaria exilis
Source: Plant Reactome R-DEX-1119417; GO: stachyose biosynthetic process (GO:0033532)

Inferred computationally, by protein orthology, from the curated rice pathway; names of forms and residue numbers follow that pathway's proteins.

Parent pathway: Carbohydrate metabolism

Steps:

(1) stachyose synthase
Inputs: galactinol + raffinose
Outputs: myo-inositol + stachyose
Location: cytosol
Enzyme or catalyst: Homologues of stachyose synthetase (LOC_Os07g10840), hydrolase activity, hydrolyzing O-glycosyl compounds (EC 3.2.1)
Where:
  galactinol = alpha-D-galactosyl-(1->3)-1D-myo-inositol
  Homologues of stachyose synthetase (LOC_Os07g10840) = any of Dexi2B01G0006630, Dexi2A01G0007200

Genes (2): Dexi2A01G0007200, Dexi2B01G0006630